L-arginine biosynthesis in Brumimicrobium oceani

Class: Amino-acid biosynthesis. Proteins placed by automatic annotation (unreviewed entries).

Sub-pathway: carbamoyl phosphate from bicarbonate
Step 1 of 1: carbamoyl-phosphate synthase (glutamine-hydrolyzing) (EC 6.3.5.5). Genes: carA (DIT68_09375, A0A2U2XCG6)
  hydrogencarbonate + L-glutamine + 2 ATP + H2O = carbamoyl phosphate + L-glutamate + 2 ADP + phosphate + 2 H(+) [RHEA:18633]
  L-glutamine + H2O = L-glutamate + NH4(+) [RHEA:15889]
